One subsystem of EMBL GEMs Neoasaia chiangmaiensis NBRC 101099, a genome-scale metabolic model of Neoasaia chiangmaiensis NBRC 101099: 26 reactions and 15 genes.
The model file names no subsystems; reactions are grouped by the subsystem or pathway that their identifiers have in BiGG, VMH, KEGG or MetaCyc, so a group may be only a fragment of its pathway.

1. Acetyl-CoA C-acyltransferase (butanoyl-CoA) (r), EC 2.3.1.9
   Acetyl-CoA + Butanoyl-CoA ⇌ 3-Oxohexanoyl-CoA + Coenzyme A  (cytosol)

2. 3-hydroxyacyl-CoA dehydrogenase (3-oxohexanoyl-CoA), EC 1.1.1.35
   3-Oxohexanoyl-CoA + H+ + Nicotinamide adenine dinucleotide - reduced ⇌ (S)-3-Hydroxyhexanoyl-CoA + Nicotinamide adenine dinucleotide  (cytosol)
   Genes: WP_077808519.1

3. Acetyl-CoA C-acyltransferase (tetradecanoyl-CoA) (r), EC 2.3.1.9
   Acetyl-CoA + Tetradecanoyl-CoA (n-C14:0CoA) ⇌ 3-Oxohexadecanoyl-CoA + Coenzyme A  (cytosol)

4. 3-hydroxyacyl-CoA dehydrogenase (3-oxohexadecanoyl-CoA), EC 1.1.1.35
   3-Oxohexadecanoyl-CoA + H+ + Nicotinamide adenine dinucleotide - reduced ⇌ (S)-3-Hydroxyhexadecanoyl-CoA + Nicotinamide adenine dinucleotide  (cytosol)
   Genes: WP_077808519.1

5. 3-hydroxyacyl-CoA dehydratase (3-hydroxyhexadecanoyl-CoA), EC 4.2.1.74
   (S)-3-Hydroxyhexadecanoyl-CoA ⇌ H2O + Trans-Hexadec-2-enoyl-CoA  (cytosol)

6. Acyl-CoA dehydrogenase (hexadecanoyl-CoA), EC 1.3.99.3
   Flavin adenine dinucleotide oxidized + Palmitoyl-CoA (n-C16:0CoA) ⇌ Flavin adenine dinucleotide reduced + Trans-Hexadec-2-enoyl-CoA  (cytosol)

7. Acetyl-CoA carboxylase, EC 6.4.1.2
   Acetyl-CoA + ATP + Bicarbonate → ADP + H+ + Malonyl-CoA + Phosphate  (cytosol)
   Genes: WP_077807016.1 and WP_077807361.1 and WP_077808014.1 and WP_077808015.1

8. Malonyl-CoA-ACP transacylase, EC 2.3.1.86
   Acyl carrier protein + Malonyl-CoA ⇌ Coenzyme A + Malonyl-[acyl-carrier protein]  (cytosol)
   Genes: WP_077807854.1

9. Fatty acid biosynthesis (n-C12:0)
   Acetoacetyl-ACP + 14 H+ + 4 Malonyl-[acyl-carrier protein] + 10 Nicotinamide adenine dinucleotide phosphate - reduced → 4 Acyl carrier protein + 4 CO2 + Dodecanoyl-ACP (n-C12:0ACP) + 5 H2O + 10 Nicotinamide adenine dinucleotide phosphate  (cytosol)
   Genes: WP_077806238.1 and WP_077807855.1 and WP_077807856.1 and WP_077808476.1

10. Acetyl-CoA ACP transacylase, EC 2.3.1.86
   Acyl carrier protein + Acetyl-CoA ⇌ Acetyl-ACP + Coenzyme A  (cytosol)
   Genes: WP_077805721.1 or WP_077806260.1 or WP_077807856.1 or (WP_023978090.1 and WP_077806260.1)

11. Beta-ketoacyl-ACP synthase, EC 2.3.1.86
   Acetyl-ACP + H+ + Malonyl-[acyl-carrier protein] → Acyl carrier protein + Acetoacetyl-ACP + CO2  (cytosol)
   Genes: WP_077805721.1 or WP_077806260.1 or WP_077807856.1

12. Fatty acid biosynthesis (n-C14:0)
   Acetoacetyl-ACP + 17 H+ + 5 Malonyl-[acyl-carrier protein] + 12 Nicotinamide adenine dinucleotide phosphate - reduced → 5 Acyl carrier protein + 5 CO2 + 6 H2O + Myristoyl-ACP (n-C14:0ACP) + 12 Nicotinamide adenine dinucleotide phosphate  (cytosol)
   Genes: WP_077806238.1 and WP_077807855.1 and WP_077807856.1 and WP_077808476.1

13. Fatty acid biosynthesis (n-C16:0)
   Acetoacetyl-ACP + 20 H+ + 6 Malonyl-[acyl-carrier protein] + 14 Nicotinamide adenine dinucleotide phosphate - reduced → 6 Acyl carrier protein + 6 CO2 + 7 H2O + 14 Nicotinamide adenine dinucleotide phosphate + Palmitoyl-ACP (n-C16:0ACP)  (cytosol)
   Genes: WP_077806238.1 and WP_077807855.1 and WP_077807856.1 and WP_077808476.1

14. 3-hydroxy-myristoyl-ACP synthesis
   Dodecanoyl-ACP (n-C12:0ACP) + 2 H+ + Malonyl-[acyl-carrier protein] + Nicotinamide adenine dinucleotide phosphate - reduced → (R)-3-Hydroxytetradecanoyl-[acyl-carrier protein] + Acyl carrier protein + CO2 + Nicotinamide adenine dinucleotide phosphate  (cytosol)
   Genes: WP_077807855.1 and WP_077807856.1

15. Beta-ketoacyl-ACP synthase (2), EC 2.3.1.180
   Acetyl-CoA + H+ + Malonyl-[acyl-carrier protein] → Acetoacetyl-ACP + CO2 + Coenzyme A  (cytosol)
   Genes: WP_077805721.1 or WP_077806260.1 or WP_077807856.1

16. Malonyl-ACP decarboxylase, EC 4.1.1.87
   H+ + Malonyl-[acyl-carrier protein] → Acetyl-ACP + CO2  (cytosol)
   Genes: WP_077805721.1 or WP_077806260.1 or WP_077807856.1

17. Acyl-CoA dehydrogenase (hexanoyl-CoA), EC 1.3.99.3
   Flavin adenine dinucleotide oxidized + Hexanoyl-CoA (n-C6:0CoA) ⇌ Flavin adenine dinucleotide reduced + Trans-Hex-2-enoyl-CoA  (cytosol)

18. 3-hydroxyacyl-CoA dehydrogenase (acetoacetyl-CoA), EC 1.1.1.35
   Acetoacetyl-CoA + H+ + Nicotinamide adenine dinucleotide - reduced ⇌ (S)-3-Hydroxybutanoyl-CoA + Nicotinamide adenine dinucleotide  (cytosol)
   Genes: WP_077808519.1

19. 3-hydroxyacyl-CoA dehydrogenase (3-oxooctanoyl-CoA), EC 1.1.1.35
   3-Oxooctanoyl-CoA + H+ + Nicotinamide adenine dinucleotide - reduced ⇌ (S)-3-Hydroxyoctanoyl-CoA + Nicotinamide adenine dinucleotide  (cytosol)
   Genes: WP_077808519.1

20. 3-hydroxyacyl-CoA dehydrogenase (3-oxodecanoyl-CoA), EC 1.1.1.35
   3-Oxodecanoyl-CoA + H+ + Nicotinamide adenine dinucleotide - reduced ⇌ (S)-3-Hydroxydecanoyl-CoA + Nicotinamide adenine dinucleotide  (cytosol)
   Genes: WP_077808519.1

21. 3-hydroxyacyl-CoA dehydrogenase (3-oxododecanoyl-CoA), EC 1.1.1.35
   3-Oxododecanoyl-CoA + H+ + Nicotinamide adenine dinucleotide - reduced ⇌ (S)-3-Hydroxydodecanoyl-CoA + Nicotinamide adenine dinucleotide  (cytosol)
   Genes: WP_077808519.1

22. 3-hydroxyacyl-CoA dehydrogenase (3-oxotetradecanoyl-CoA), EC 1.1.1.35
   3-Oxotetradecanoyl-CoA + H+ + Nicotinamide adenine dinucleotide - reduced ⇌ (S)-3-Hydroxytetradecanoyl-CoA + Nicotinamide adenine dinucleotide  (cytosol)
   Genes: WP_077808519.1

23. CDP-Diacylglycerol pyrophostatase (Ecoli)
   H2O + 0.02 CDPdiacylglycerol (E coli) → CMP + 2 H+ + 0.02 Phosphatidate (E.coli)  (cytosol)
   Genes: WP_077806082.1

24. CDP-Diacylglycerol synthetase (Ecoli)
   CTP + H+ + 0.02 Phosphatidate (E.coli) ⇌ Diphosphate + 0.02 CDPdiacylglycerol (E coli)  (cytosol)
   Genes: WP_077808475.1

25. 3-hydroxyacyl-CoA dehydrogenase (3-oxooctadecanoyl-CoA), peroxisomal, EC 1.1.1.35
   3-Oxooctadecanoyl-CoA + H+ + Nicotinamide adenine dinucleotide - reduced ⇌ (S)-3-Hydroxyoctadecanoyl-CoA + Nicotinamide adenine dinucleotide  (cytosol)
   Genes: WP_077808519.1

26. 3-hydroxyacyl-CoA dehydrogenase (3-oxooctadecanoyl-CoA), EC 1.1.1.35
   (S)-3-Hydroxyoctadecanoyl-CoA + Nicotinamide adenine dinucleotide → 3-Oxooctadecanoyl-CoA + H+ + Nicotinamide adenine dinucleotide - reduced  (cytosol)

Subsystem: Membrane Lipid Metabolism